2692424.3 (emmamglass/ProbioticsAndWomensHealth): Arachidonic acid metabolism
Organism: Acidiluteibacter ferrifornacis
3 reactions and 2 genes.
The model file names no subsystems; reactions are grouped by the subsystem or pathway that their identifiers have in BiGG, VMH, KEGG or MetaCyc, so a group may be only a fragment of its pathway.
Identifiers like fin:KQS_10060 are KEGG genes, often of other species, which seem to stand in for this genome's matching genes.

reaction | equation | compartment | EC | gene rule | PMID
rxn04841_c: Glutathione: 15-HPETE oxidoreductase | 2 GSH + 15(S)-HPETE → Oxidized glutathione + 15(S)-HETE + H2O | cytosol | 1.11.1.9 | fin:KQS_10060 | -
rxn04840_c: Glutathione: 5-HPETE oxidoreductase | 5(S)-HPETE + 2 GSH → 5-HETE + H2O + Oxidized glutathione | cytosol | 1.11.1.9 | fin:KQS_10060 | -
rxn02192_c: (7E,9E,11Z,14Z)-(5S,6S)-5,6-Epoxyicosa-7,9,11,14-Tetraenoate Hydrolase | Leukotriene B4 → LTA4 + H2O | cytosol | 3.3.2.6 | agd:FRZ59_03180 | -

Genes: fin:KQS_10060, agd:FRZ59_03180